Organism: Beta vulgaris
Source: MapMan bin assignment (PLAZA 5.0)

Genes assigned to this bin (6):
EL10Ac5g12438, EL10Ac6g15014, EL10Ac3g05902, EL10As11g23988, EL10Ac8g19426, EL10Ac4g08224

MapMan bin: Protein modification > phosphorylation > STE protein kinase superfamily > protein kinase (MAP4K)
Identifier: 18.4.2.3
Parent bin: Protein modification > phosphorylation > STE protein kinase superfamily
